Organism: Mus musculus (translated from human by orthology)
Evidence: text mining, prediction, high-throughput screens or automatic expansion of pathway diagrams; not curated as such by hand

Text-mined or predicted regulation:
1. Sp1 induces transcription of [this gene product] [GEREDB, RegNetwork, TRED, DoRothEA confidence D; PMID 10571724]
2. Transcription factors without a cited paper, each regulates transcription of [this gene product]: Cebpa, Ctcf, E2f4, Foxp1, Gata2, Mitf, Znf263 [PAZAR, DoRothEA confidence D]; E2f6, Hmgn3, Neurod1, Smad5 [ReMap, DoRothEA confidence D]; Egr1, Tfap2c [HOCOMOCO, PAZAR, DoRothEA confidence C]; Ep300 [ENCODE-distal]; Ets1 [ARACNe-GTEx, ReMap, DoRothEA confidence C]; Myb [RegNetwork, TRED, DoRothEA confidence D]

Target: Mcam
Identifier: Q8R2Y2
Protein name: Cell surface glycoprotein MUC18